DNA replication in Salmonella bongori serovar 66:z41:- str. SA19983605

Class: Genetic information processing. Proteins placed by automatic annotation (unreviewed entries).

Member: ribonucleoside-diphosphate reductase (EC 1.17.4.1). Genes: nrdF (LFZ56_05335, A0A248K642), LFZ56_05340 (A0A248K7I8), LFZ56_07310 (A0A248K8K0)
  a 2'-deoxyribonucleoside 5'-diphosphate + [thioredoxin]-disulfide + H2O = a ribonucleoside 5'-diphosphate + [thioredoxin]-dithiol [RHEA:23252]
Other members. Genes: LFZ56_07305 (A0A248K740)
